Lysine biosynthesis - Pseudomonas piscis
KEGG pathway ppii00300
Organism: Pseudomonas piscis (Prokaryotes > Bacteria > other Gammaproteobacteria > Pseudomonas)
Derived from the reference map by orthology, which does not show that the pathway is active here.
Class: Metabolism > Amino acid metabolism

Lysine biosynthesis, succinyl-DAP pathway, aspartate => lysine (module M00016, complete in this genome):
(1) L-Aspartate => 4-Phospho-L-aspartate. ATP + L-Aspartate <=> ADP + 4-Phospho-L-aspartate (R00480, EC 2.7.2.4). Catalysed by aspartate kinase: QL104_23365.
(2) 4-Phospho-L-aspartate => L-Aspartate 4-semialdehyde. L-Aspartate 4-semialdehyde + Orthophosphate + NADP+ <=> 4-Phospho-L-aspartate + NADPH + H+ (R02291, EC 1.2.1.11). Catalysed by aspartate-semialdehyde dehydrogenase: asd (QL104_10870).
(3) L-Aspartate 4-semialdehyde => (2S,4S)-4-Hydroxy-2,3,4,5-tetrahydrodipicolinate. L-Aspartate 4-semialdehyde + Pyruvate <=> (2S,4S)-4-Hydroxy-2,3,4,5-tetrahydrodipicolinate + H2O (R10147, EC 4.3.3.7). Catalysed by 4-hydroxy-tetrahydrodipicolinate synthase: QL104_07125, dapA (QL104_07410), dapA (QL104_17090), QL104_25475.
(4) (2S,4S)-4-Hydroxy-2,3,4,5-tetrahydrodipicolinate => 2,3,4,5-Tetrahydrodipicolinate. 2,3,4,5-Tetrahydrodipicolinate + NAD+ + H2O <=> (2S,4S)-4-Hydroxy-2,3,4,5-tetrahydrodipicolinate + NADH + H+ (R04198, EC 1.17.1.8). Catalysed by 4-hydroxy-tetrahydrodipicolinate reductase: dapB (QL104_04145). Alternatively: 2,3,4,5-Tetrahydrodipicolinate + NADP+ + H2O <=> (2S,4S)-4-Hydroxy-2,3,4,5-tetrahydrodipicolinate + NADPH + H+ (R04199, EC 1.17.1.8). Catalysed by 4-hydroxy-tetrahydrodipicolinate reductase: dapB.
(5) 2,3,4,5-Tetrahydrodipicolinate => N-Succinyl-2-L-amino-6-oxoheptanedioate. Succinyl-CoA + 2,3,4,5-Tetrahydrodipicolinate + H2O <=> CoA + N-Succinyl-2-L-amino-6-oxoheptanedioate (R04365, EC 2.3.1.117). Catalysed by 2,3,4,5-tetrahydropyridine-2,6-dicarboxylate N-succinyltransferase: dapD (QL104_05815).
(6) N-Succinyl-2-L-amino-6-oxoheptanedioate <=> N-Succinyl-LL-2,6-diaminoheptanedioate. N-Succinyl-LL-2,6-diaminoheptanedioate + 2-Oxoglutarate <=> N-Succinyl-2-L-amino-6-oxoheptanedioate + L-Glutamate (R04475, EC 2.6.1.17). Catalysed by acetylornithine/N-succinyldiaminopimelate aminotransferase: QL104_12955, QL104_28745; N-succinyldiaminopimelate aminotransferase: dapC (QL104_05830).
(7) N-Succinyl-LL-2,6-diaminoheptanedioate => LL-2,6-Diaminoheptanedioate. N-Succinyl-LL-2,6-diaminoheptanedioate + H2O <=> Succinate + LL-2,6-Diaminoheptanedioate (R02734, EC 3.5.1.18). Catalysed by succinyl-diaminopimelate desuccinylase: dapE (QL104_05790).
(8) LL-2,6-Diaminoheptanedioate <=> meso-2,6-Diaminoheptanedioate (R02735, EC 5.1.1.7). Catalysed by diaminopimelate epimerase: dapF (QL104_13370), QL104_21035, dapF (QL104_30435).
(9) meso-2,6-Diaminoheptanedioate => L-Lysine. meso-2,6-Diaminoheptanedioate <=> L-Lysine + CO2 (R00451, EC 4.1.1.20). Catalysed by diaminopimelate decarboxylase: lysA (QL104_12245), lysA (QL104_30430).

Further reactions:
- meso-2,6-Diaminoheptanedioate => UDP-N-acetylmuramoyl-L-alanyl-gamma-D-glutamyl-meso-2,6-diaminopimelate. ATP + UDP-N-acetylmuramoyl-L-alanyl-D-glutamate + meso-2,6-Diaminoheptanedioate <=> ADP + Orthophosphate + UDP-N-acetylmuramoyl-L-alanyl-gamma-D-glutamyl-meso-2,6-diaminopimelate (R02788, EC 6.3.2.13). Catalysed by UDP-N-acetylmuramoyl-L-alanyl-D-glutamate--2,6-diaminopimelate ligase: QL104_25915.
- UDP-N-acetylmuramoyl-L-alanyl-gamma-D-glutamyl-meso-2,6-diaminopimelate => UDP-N-acetylmuramoyl-L-alanyl-D-glutamyl-6-carboxy-L-lysyl-D-alanyl-D-alanine. ATP + UDP-N-acetylmuramoyl-L-alanyl-gamma-D-glutamyl-meso-2,6-diaminopimelate + D-Alanyl-D-alanine <=> ADP + Orthophosphate + UDP-N-acetylmuramoyl-L-alanyl-D-glutamyl-6-carboxy-L-lysyl-D-alanyl-D-alanine (R04617, EC 6.3.2.10). Catalysed by UDP-N-acetylmuramoyl-tripeptide--D-alanyl-D-alanine ligase: murF (QL104_25910).
- L-Homoserine <=> L-Aspartate 4-semialdehyde. L-Homoserine + NAD+ <=> L-Aspartate 4-semialdehyde + NADH + H+ (R01773, EC 1.1.1.3). Catalysed by homoserine dehydrogenase: QL104_05490.
- L-Homoserine <=> L-Aspartate 4-semialdehyde. L-Homoserine + NADP+ <=> L-Aspartate 4-semialdehyde + NADPH + H+ (R01775, EC 1.1.1.3). Catalysed by homoserine dehydrogenase: QL104_05490.

Modules complete in this genome:
- Lysine biosynthesis, succinyl-DAP pathway, aspartate => lysine (M00016)
